L-methionine biosynthesis via salvage pathway in Extibacter muris

Class: Amino-acid biosynthesis. Proteins placed by automatic annotation (unreviewed entries).

Sub-pathway: L-methionine from S-methyl-5-thio-alpha-D-ribose 1-phosphate
Step 1 of 6: S-methyl-5-thioribose-1-phosphate isomerase (EC 5.3.1.23). Genes: mtnA (E1963_06935, A0A4R4FFT8)
  5-(methylsulfanyl)-alpha-D-ribose 1-phosphate = 5-(methylsulfanyl)-D-ribulose 1-phosphate [RHEA:19989]

Not placed at a step:
Other members. Genes: E1963_15565 (A0A4R4FBU8)
